MapMan bin: Chromatin organisation > DNA methylation > cytosine methylation reader activities > methylation reader (MBD5-6)
Species: Capsicum annuum
Database: MapMan bin assignment (PLAZA 5.0)
Identifier: 12.5.4.2
Parent bin: Chromatin organisation > DNA methylation > cytosine methylation reader activities

Genes assigned to this bin (3):
- CAN.G1733.5
- CAN.G745.23
- CAN.G745.26
